Organism: Neoakkermansia glycaniphila. Proteins placed by automatic annotation (unreviewed entries).

Sub-pathway: UDP from UMP (UMPK route)
Step 1 of 1: UMP kinase (EC 2.7.4.22). Genes: pyrH (PYTT_0701, A0A1C7PAM4)
  UMP + ATP = UDP + ADP [RHEA:24400]

Sub-pathway: CTP from UDP
Step 2 of 2: CTP synthase (glutamine hydrolyzing) (EC 6.3.4.2). Genes: pyrG (PYTT_0313, A0A1C7PEU8)
  UTP + L-glutamine + ATP + H2O = CTP + L-glutamate + ADP + phosphate + 2 H(+) [RHEA:26426]
  UTP + NH4(+) + ATP = CTP + ADP + phosphate + 2 H(+) [RHEA:16597]
  L-glutamine + H2O = L-glutamate + NH4(+) [RHEA:15889]

Pathway: CTP biosynthesis via de novo pathway (pyrimidine metabolism) in Neoakkermansia glycaniphila.
